Cell wall organisation > hemicellulose > arabinogalactan
Secale cereale, MapMan bin assignment (PLAZA 5.0)

Identifier: 21.2.5
Parent bin: Cell wall organisation > hemicellulose
Child terms with annotated genes: Cell wall organisation > hemicellulose > arabinogalactan > biosynthesis (20); Cell wall organisation > hemicellulose > arabinogalactan > modification (5)

Cell wall organisation > hemicellulose > arabinogalactan > biosynthesis (20):
- GWHGASIY001655
- GWHGASIY001764
- GWHGASIY003501
- GWHGASIY004336
- GWHGASIY008465
- GWHGASIY011331
- GWHGASIY016733
- GWHGASIY016887
- GWHGASIY022165
- GWHGASIY025318
- GWHGASIY026432
- GWHGASIY031298
- GWHGASIY031310
- GWHGASIY031956
- GWHGASIY036993
- GWHGASIY039517
- GWHGASIY039780
- GWHGASIY041052
- GWHGASIY043203
- GWHGASIY043398

Cell wall organisation > hemicellulose > arabinogalactan > modification (5):
GWHGASIY010227, GWHGASIY016088, GWHGASIY000733, GWHGASIY026220, GWHGASIY038007
